Organism: Kribbella italica. Proteins placed by automatic annotation (unreviewed entries).

Sub-pathway: GMP from XMP (L-Gln route)
Step 1 of 1: GMP synthase (glutamine-hydrolyzing) (EC 6.3.5.2). Genes: guaA (HDA39_004766, A0A7W9JA93)
  XMP + L-glutamine + ATP + H2O = GMP + L-glutamate + AMP + diphosphate + 2 H(+) [RHEA:11680]

Pathway: GMP biosynthesis (purine metabolism) in Kribbella italica.
